Organism: Cucumis sativus
Source: MapMan bin assignment (MapMan store resource 536)

Subgroup 1 (25):
csav3_3g007560, csav3_3g042290, csav3_3g036660, csav3_3g026410, csav3_3g002540, csav3_5g037250, csav3_4g035380, csav3_5g015440, csav3_7g031430, csav3_5g037920, csav3_4g008480, csav3_3g038700, csav3_3g007750, csav3_5g028630, csav3_1g007930, csav3_6g045240, csav3_6g044440, csav3_1g032090, csav3_4g005240, csav3_3g032480, csav3_6g040320, csav3_3g047690, csav3_5g032330, csav3_5g032510, csav3_6g046050

Subgroup 2 (1):
csav3_3g046540

Subgroup 3 (1):
csav3_1g033940

Subgroup 4 (13):
csav3_1g002310, csav3_1g005490, csav3_1g007410, csav3_2g028770, csav3_2g030060, csav3_3g041500, csav3_4g005600, csav3_5g027460, csav3_5g032670, csav3_5g038010, csav3_5g038020, csav3_6g045140, csav3_6g046290

Subgroup 5 (5):
csav3_6g013930, csav3_6g052310, csav3_1g037340, csav3_7g035370, csav3_3g048510

Subgroup 6 (12):
csav3_1g005020, csav3_1g010990, csav3_2g035070, csav3_3g016920, csav3_3g017810, csav3_3g024970, csav3_3g028340, csav3_3g048900, csav3_6g005790, csav3_6g049180, csav3_7g003700, csav3_7g033410

Subgroup 7 (11):
csav3_1g001430, csav3_2g007120, csav3_2g024800, csav3_2g025810, csav3_2g032310, csav3_4g035390, csav3_4g036880, csav3_5g003340, csav3_5g031380, csav3_6g048730, csav3_7g003300

Subgroup 8 (11):
csav3_1g013780, csav3_2g015080, csav3_2g017060, csav3_2g025630, csav3_3g034490, csav3_3g038000, csav3_4g025530, csav3_5g002560, csav3_6g038560, csav3_6g042600, csav3_7g032520

Subgroup 9 (10):
csav3_2g026510, csav3_4g037370, csav3_6g021960, csav3_1g004310, csav3_1g007120, csav3_6g050540, csav3_3g000330, csav3_3g039320, csav3_1g034050, csav3_6g001670

Subgroup 10 (1):
csav3_6g039040

Subgroup 11 (2):
csav3_1g031870, csav3_3g018100

Subgroup 12 (1):
csav3_7g028930

MapMan bin: RNA biosynthesis > transcriptional regulation > Homeobox  transcription factor superfamily
Identifier: 15.5.3
Parent bin: RNA biosynthesis > transcriptional regulation
Child terms with annotated genes: RNA biosynthesis > transcriptional regulation > Homeobox  transcription factor superfamily > transcription factor (HD-ZIP I/II) (25); RNA biosynthesis > transcriptional regulation > Homeobox  transcription factor superfamily > transcription factor (PINTOX) (1); RNA biosynthesis > transcriptional regulation > Homeobox  transcription factor superfamily > transcription factor (NDX) (1); RNA biosynthesis > transcriptional regulation > Homeobox  transcription factor superfamily > transcription factor (zf-HD) (13); RNA biosynthesis > transcriptional regulation > Homeobox  transcription factor superfamily > transcription factor (HD-ZIP III) (5); RNA biosynthesis > transcriptional regulation > Homeobox  transcription factor superfamily > transcription factor (HD-ZIP IV) (12); RNA biosynthesis > transcriptional regulation > Homeobox  transcription factor superfamily > transcription factor (KNOX) (11); RNA biosynthesis > transcriptional regulation > Homeobox  transcription factor superfamily > transcription factor (BEL) (11); RNA biosynthesis > transcriptional regulation > Homeobox  transcription factor superfamily > transcription factor (WOX) (10); RNA biosynthesis > transcriptional regulation > Homeobox  transcription factor superfamily > transcription factor (HOX) (1); RNA biosynthesis > transcriptional regulation > Homeobox  transcription factor superfamily > transcription factor (PHD) (2); RNA biosynthesis > transcriptional regulation > Homeobox  transcription factor superfamily > transcription factor (LD) (1)
